A KEGG organism pathway
Organism: Peptacetobacter hiranonis (Prokaryotes > Bacteria > Clostridia > Peptacetobacter)
Genes are placed on KEGG's reference pathway by orthology. The organism may not use every step.

Genes:
  polC_3 (KGNDJEFE_01600): DNA polymerase III PolC-type [K02342; EC 2.7.7.7]
  polC_4 (KGNDJEFE_01792): DNA polymerase III PolC-type [K02342; EC 2.7.7.7]
  dnaE (KGNDJEFE_00460): DNA polymerase III subunit alpha [K02337; EC 2.7.7.7]
  polC_2 (KGNDJEFE_01491): DNA polymerase III PolC-type [K03763; EC 2.7.7.7]
  dnaX_1 (KGNDJEFE_00149): DNA polymerase III subunit gamma/tau [K02343; EC 2.7.7.7]
  dnaX_2 (KGNDJEFE_02334): DNA polymerase III subunit tau [K02341; EC 2.7.7.7]
  KGNDJEFE_01862: hypothetical protein [K02340; EC 2.7.7.7]
  dnaN (KGNDJEFE_00181): DNA polymerase III subunit beta [K02338; EC 2.7.7.7]
  dnaC_1 (KGNDJEFE_00213): Replicative DNA helicase [K02314; EC 5.6.2.3]
  dnaB (KGNDJEFE_01588): Replicative DNA helicase [K02314; EC 5.6.2.3]
  dnaG (KGNDJEFE_01710): DNA primase [K02316; EC 2.7.7.101]
  ssbA_1 (KGNDJEFE_00208): Single-stranded DNA-binding protein A [K03111]
  ssbA_2 (KGNDJEFE_01270): Single-stranded DNA-binding protein A [K03111]
  ssb (KGNDJEFE_01585): Single-stranded DNA-binding protein [K03111]
  rnhB (KGNDJEFE_01525): Ribonuclease HII [K03470; EC 3.1.26.4]
  polA (KGNDJEFE_01955): DNA polymerase I [K02335; EC 2.7.7.7]
  ligA (KGNDJEFE_00531): DNA ligase [K01972; EC 6.5.1.2]

This pathway is DNA replication - Peptacetobacter hiranonis.
KEGG pathway phx03030
Class: Genetic Information Processing > Replication and repair

A complex network of interacting proteins and enzymes is required for DNA replication. Generally, DNA replication follows a multistep enzymatic pathway. At the DNA replication fork, a DNA helicase (DnaB or MCM complex) precedes the DNA synthetic machinery and unwinds the duplex parental DNA in cooperation with the SSB or RPA. On the leading strand, replication occurs continuously in a 5 to 3 direction, whereas on the lagging strand, DNA replication occurs discontinuously by synthesis and joining of short Okazaki fragments. In prokaryotes, the leading strand replication apparatus consists of a DNA polymerase (pol III core), a sliding clamp (beta), and a clamp loader (gamma delta complex). The DNA primase (DnaG) is needed to form RNA primers. Normally, during replication of the lagging-strand DNA template, an RNA primer is removed either by an RNase H or by the 5 to 3 exonuclease activity of DNA pol I, and the DNA ligase joins the Okazaki fragments. In eukaryotes, three DNA polymerases (alpha, delta, and epsilon) have been identified. DNA primase forms a permanent complex with DNA polymerase alpha. PCNA and RFC function as a clamp and a clamp loader. FEN 1 and RNase H1 remove the RNA from the Okazaki fragments and DNA ligase I joins the DNA.
